GLP1R
Organism: Equus caballus

Ligands in cell-cell communication lists:
GCG: listed by ConnectomeDB2025; inferred from the human pair; PMID 11116211, 15528268, 7937318, 8404634